L-lysine degradation via saccharopine pathway in Alteromonas australica

Class: Amino-acid degradation. Proteins placed by automatic annotation (unreviewed entries).

Sub-pathway: glutaryl-CoA from L-lysine
Step 6 of 6: dihydrolipoyllysine-residue succinyltransferase (EC 2.3.1.61). Genes: EP13_09570 (A0A075P1S1)
  N(6)-[(R)-dihydrolipoyl]-L-lysyl-[protein] + succinyl-CoA = N(6)-[(R)-S(8)-succinyldihydrolipoyl]-L-lysyl-[protein] + CoA [RHEA:15213]
